Organism: Lotus japonicus
Source: MapMan bin assignment (MapMan store resource 543)

Genes assigned to this bin (5):
lotjagi3g1v0122200, lotjagi1g1v0719600, lotjagi0g1v0000500, lotjagi1g1v0639300, lotjagi1g1v0048800

MapMan bin: Cell wall organisation > pectin > modification and degradation > polygalacturonase activities > polygalacturonase (QRT2)
Identifier: 21.3.5.1.1
Parent bin: Cell wall organisation > pectin > modification and degradation > polygalacturonase activities
